Pathway: Riboflavin metabolism - Podospora pseudocomata
KEGG pathway ppsd00740
Organism: Podospora pseudocomata (Eukaryotes > Fungi > Ascomycetes > Sordariomycetes)
Projected from a reference pathway through KEGG orthologs, so not all of it need apply to this organism.
Class: Metabolism > Metabolism of cofactors and vitamins

[Riboflavin biosynthesis, fungi, GTP => riboflavin/FMN/FAD (module M00911, partly present)]
1) GTP => 2,5-Diamino-6-(5-phospho-D-ribosylamino)pyrimidin-4(3H)-one. GTP + 4 H2O <=> Formate + 2,5-Diamino-6-(5-phospho-D-ribosylamino)pyrimidin-4(3H)-one + 2 Orthophosphate (R00425, EC 3.5.4.25). Catalysed by GTP cyclohydrolase II: RIB1 (87908174).
2) 2,5-Diamino-6-(5-phospho-D-ribosylamino)pyrimidin-4(3H)-one => 2,5-Diamino-6-(5-phospho-D-ribitylamino)pyrimidin-4(3H)-one. 2,5-Diamino-6-(5-phospho-D-ribosylamino)pyrimidin-4(3H)-one + NADH + H+ <=> 2,5-Diamino-6-(5-phospho-D-ribitylamino)pyrimidin-4(3H)-one + NAD+ (R09375, EC 1.1.1.302). Catalysed by 2,5-diamino-6-(ribosylamino)-4(3H)-pyrimidinone 5'-phosphate reductase: RIB7 (87911907). Alternatively: 2,5-Diamino-6-(5-phospho-D-ribosylamino)pyrimidin-4(3H)-one + NADPH + H+ <=> 2,5-Diamino-6-(5-phospho-D-ribitylamino)pyrimidin-4(3H)-one + NADP+ (R09376, EC 1.1.1.302). Catalysed by 2,5-diamino-6-(ribosylamino)-4(3H)-pyrimidinone 5'-phosphate reductase: RIB7.
3) 2,5-Diamino-6-(5-phospho-D-ribitylamino)pyrimidin-4(3H)-one => 5-Amino-6-(5'-phospho-D-ribitylamino)uracil. Reaction R09377. No gene is listed for this step.
4) 5-Amino-6-(5'-phospho-D-ribitylamino)uracil => 5-Amino-6-(1-D-ribitylamino)uracil. Reaction R07280. No gene is listed for this step.
5) New starting compound: D-Ribulose 5-phosphate => L-3,4-Dihydroxybutan-2-one 4-phosphate. D-Ribulose 5-phosphate <=> L-3,4-Dihydroxybutan-2-one 4-phosphate + Formate (R07281, EC 4.1.99.12). Catalysed by 3,4-dihydroxy 2-butanone 4-phosphate synthase: RIB3 (87910051).
6) 5-Amino-6-(1-D-ribitylamino)uracil + L-3,4-Dihydroxybutan-2-one 4-phosphate => 6,7-Dimethyl-8-(D-ribityl)lumazine. 5-Amino-6-(1-D-ribitylamino)uracil + L-3,4-Dihydroxybutan-2-one 4-phosphate <=> 6,7-Dimethyl-8-(D-ribityl)lumazine + 2 H2O + Orthophosphate (R04457, EC 2.5.1.78). Catalysed by 6,7-dimethyl-8-ribityllumazine synthase: RIB4 (87905738).
7) 6,7-Dimethyl-8-(D-ribityl)lumazine => Riboflavin. 2 6,7-Dimethyl-8-(D-ribityl)lumazine <=> Riboflavin + 5-Amino-6-(1-D-ribitylamino)uracil (R00066, EC 2.5.1.9). Catalysed by riboflavin synthase: RIB5 (87905313).
8) Riboflavin => FMN. ATP + Riboflavin <=> ADP + FMN (R00549, EC 2.7.1.26). Catalysed by riboflavin kinase: FMN1 (87910238).
9) FMN => FAD. ATP + FMN <=> Diphosphate + FAD (R00161, EC 2.7.7.2). Catalysed by FAD synthetase: FAD1 (87913922).

[Further reactions]
  FMN => Riboflavin. FMN + H2O <=> Riboflavin + Orthophosphate (R00548, EC 3.1.3.2). Catalysed by acid phosphatase: QC762_709920 (87913747); low molecular weight phosphotyrosine protein phosphatase: stp1 (87908135).
  Dimethylallyl diphosphate => Dimethylallyl phosphate. Dimethylallyl diphosphate + H2O <=> Dimethylallyl phosphate + Orthophosphate (R12896, EC 3.6.1.-). Catalysed by ADP-ribose diphosphatase: YSA1_1 (87905890), YSA1_2 (87909528), QC762_703780 (87913136).
